Lipoprotein biosynthesis (N-acyl transfer) in Dickeya parazeae Ech586

Class: Protein modification. Proteins placed by automatic annotation (unreviewed entries).

Member: apolipoprotein N-acyltransferase (EC 2.3.1.269). Genes: lnt (Dd586_1149, D2BUV2)
  N-terminal S-1,2-diacyl-sn-glyceryl-L-cysteinyl-[lipoprotein] + a glycerophospholipid = N-acyl-S-1,2-diacyl-sn-glyceryl-L-cysteinyl-[lipoprotein] + a 2-acyl-sn-glycero-3-phospholipid + H(+) [RHEA:48228]
